Organism: Oryza brachyantha
Source: MapMan bin assignment (PLAZA 5.0)

Genes assigned to this bin (3):
- LOC102722650 (60S ribosomal protein L27a-3-like)
- OB02G14960
- LOC102709664 (60S ribosomal protein L27a-3-like)

MapMan bin: Protein biosynthesis > ribosome biogenesis > large ribosomal subunit (LSU) > LSU proteome > component RPL27a
Identifier: 17.1.2.1.28
Parent bin: Protein biosynthesis > ribosome biogenesis > large ribosomal subunit (LSU) > LSU proteome
